Upstream protein: Cga
Organism: Rattus norvegicus (translated from human by orthology)
Modification: phosphorylation
Evidence: text mining, prediction, high-throughput screens or automatic expansion of pathway diagrams; not curated as such by hand; the effect may be indirect
Protein name: Glycoprotein hormones alpha chain

Proteins and sites reported downstream:
- Nos3: Ser1178 [REACH; PMID 25136621]